# Butanoate metabolism - Humulus lupulus (common hop)
KEGG pathway hlp00650
Organism: Humulus lupulus (common hop) (Eukaryotes > Plants > Eudicots > Hemp family)
The steps and any description are KEGG's general ones. This genome's genes are matched to them by orthology.
Only part of this genome's gene assignments is listed here.
Class: Metabolism > Carbohydrate metabolism

GABA (gamma-Aminobutyrate) shunt (module M00027, partly present)
Step 1: L-Glutamate => 4-Aminobutanoate. L-Glutamate <=> 4-Aminobutanoate + CO2 (R00261, EC 4.1.1.15). Catalysed by glutamate decarboxylase: 133824302.
Step 2: 4-Aminobutanoate <=> Succinate semialdehyde. Reaction R01648 or R10178.
Step 3: Succinate semialdehyde => Succinate. Succinate semialdehyde + NAD+ + H2O <=> Succinate + NADH + H+ (R00713, EC 1.2.1.24). Catalysed by succinate-semialdehyde dehydrogenase, mitochondrial: 133818505.

Further reactions
  Acetoacetyl-CoA + Acetyl-CoA => (S)-3-Hydroxy-3-methylglutaryl-CoA. (S)-3-Hydroxy-3-methylglutaryl-CoA + CoA <=> Acetyl-CoA + H2O + Acetoacetyl-CoA (R01978, EC 2.3.3.10). Catalysed by hydroxymethylglutaryl-CoA synthase: 133778311.
  Butanoic acid => Butanoyl-CoA. ATP + Butanoic acid + CoA <=> AMP + Diphosphate + Butanoyl-CoA (R01176, EC 6.2.1.2). Catalysed by acetate/butyrate---CoA ligase: 133819510.
  Crotonoyl-CoA <=> (S)-3-Hydroxybutanoyl-CoA. (S)-3-Hydroxybutanoyl-CoA <=> Crotonoyl-CoA + H2O (R03026, EC 4.2.1.17). Catalysed by enoyl-CoA hydratase: 133819548.
  2-Oxoglutarate => 2-Hydroxyglutarate. 2-Hydroxyglutarate + FAD <=> 2-Oxoglutarate + FADH2 (R03534, EC 1.1.99.2). Catalysed by 2-hydroxyglutarate dehydrogenase: 133782014.
  4-Hydroxybutanoic acid <=> Succinate semialdehyde. 4-Hydroxybutanoic acid + NADP+ <=> Succinate semialdehyde + H+ + NADPH (R09281, EC 1.1.1.-). Catalysed by glyoxylate/succinic semialdehyde reductase: 133794479, 133794482.
